MapMan bin: Lipid metabolism > galactolipid and sulfolipid biosynthesis > digalactosyldiacylglycerol synthase (DGD)
Species: Malus domestica
Database: MapMan bin assignment (PLAZA 5.0)
Identifier: 5.3.3
Parent bin: Lipid metabolism > galactolipid and sulfolipid biosynthesis

Genes assigned to this bin (5):
- MD01G1048600
- MD07G1125900
- MD12G1040400
- MD14G1039100
- MD05G1084300
